L-methionine biosynthesis via de novo pathway in Zygosaccharomyces bailii CLIB 213

Class: Amino-acid biosynthesis. Proteins placed by automatic annotation (unreviewed entries).

Sub-pathway: L-homoserine from L-aspartate
Step 2 of 3: aspartate-semialdehyde dehydrogenase (EC 1.2.1.11). Genes: BN860_11980g (A0A8J2T735)
  L-aspartate 4-semialdehyde + phosphate + NADP(+) = 4-phospho-L-aspartate + NADPH + H(+) [RHEA:24284]
Step 3 of 3: homoserine dehydrogenase (EC 1.1.1.3). Genes: BN860_04104g (A0A8J2TAG7)
  L-homoserine + NADP(+) = L-aspartate 4-semialdehyde + NADPH + H(+) [RHEA:15761]

Not placed at a step:
Other members. Genes: BN860_02102g (A0A8J2XA80)
